IMP biosynthesis via de novo pathway in Luteimonas granuli

Class: Purine metabolism. Proteins placed by automatic annotation (unreviewed entries).

Sub-pathway: IMP from 5-formamido-1-(5-phospho-D-ribosyl)imidazole-4-carboxamide
Step 1 of 1: IMP cyclohydrolase (EC 3.5.4.10); phosphoribosylaminoimidazolecarboxamide formyltransferase (EC 2.1.2.3). Genes: purH (FPZ22_05440, A0A518N3B1)
  IMP + H2O = 5-formamido-1-(5-phospho-D-ribosyl)imidazole-4-carboxamide [RHEA:18445]
  (6R)-10-formyltetrahydrofolate + 5-amino-1-(5-phospho-beta-D-ribosyl)imidazole-4-carboxamide = 5-formamido-1-(5-phospho-D-ribosyl)imidazole-4-carboxamide + (6S)-5,6,7,8-tetrahydrofolate [RHEA:22192]

Sub-pathway: N(1)-(5-phospho-D-ribosyl)glycinamide from 5-phospho-alpha-D-ribose 1-diphosphate
Step 1 of 2: amidophosphoribosyltransferase (EC 2.4.2.14). Genes: purF (FPZ22_10995, A0A518N611)
  5-phospho-beta-D-ribosylamine + L-glutamate + diphosphate = 5-phospho-alpha-D-ribose 1-diphosphate + L-glutamine + H2O [RHEA:14905]
Step 2 of 2: phosphoribosylamine--glycine ligase (EC 6.3.4.13). Genes: purD (FPZ22_05445, A0A518N391)
  5-phospho-beta-D-ribosylamine + glycine + ATP = N(1)-(5-phospho-beta-D-ribosyl)glycinamide + ADP + phosphate + H(+) [RHEA:17453]

Sub-pathway: N(2)-formyl-N(1)-(5-phospho-D-ribosyl)glycinamide from N(1)-(5-phospho-D-ribosyl)glycinamide (10-formyl THF route)
Step 1 of 1: phosphoribosylglycinamide formyltransferase 1 (EC 2.1.2.2). Genes: purN (FPZ22_04365, A0A518N2U9)
  N(1)-(5-phospho-beta-D-ribosyl)glycinamide + (6R)-10-formyltetrahydrofolate = N(2)-formyl-N(1)-(5-phospho-beta-D-ribosyl)glycinamide + (6S)-5,6,7,8-tetrahydrofolate + H(+) [RHEA:15053]

Sub-pathway: 5-amino-1-(5-phospho-D-ribosyl)imidazole from N(2)-formyl-N(1)-(5-phospho-D-ribosyl)glycinamide
Step 1 of 2: phosphoribosylformylglycinamidine synthase (EC 6.3.5.3). Genes: purL (FPZ22_09595, A0A518N5B3)
  N(2)-formyl-N(1)-(5-phospho-beta-D-ribosyl)glycinamide + L-glutamine + ATP + H2O = 2-formamido-N(1)-(5-O-phospho-beta-D-ribosyl)acetamidine + L-glutamate + ADP + phosphate + H(+) [RHEA:17129]
Step 2 of 2: phosphoribosylformylglycinamidine cyclo-ligase (EC 6.3.3.1). Genes: purM (FPZ22_04360, A0A518N2R5)
  2-formamido-N(1)-(5-O-phospho-beta-D-ribosyl)acetamidine + ATP = 5-amino-1-(5-phospho-beta-D-ribosyl)imidazole + ADP + phosphate + H(+) [RHEA:23032]

Sub-pathway: 5-amino-1-(5-phospho-D-ribosyl)imidazole-4-carboxylate from 5-amino-1-(5-phospho-D-ribosyl)imidazole (N5-CAIR route)
Step 1 of 2: 5-(carboxyamino)imidazole ribonucleotide synthase (EC 6.3.4.18). Genes: purK (FPZ22_03970, A0A518N2M9)
  5-amino-1-(5-phospho-beta-D-ribosyl)imidazole + hydrogencarbonate + ATP = 5-carboxyamino-1-(5-phospho-D-ribosyl)imidazole + ADP + phosphate + 2 H(+) [RHEA:19317]
Step 2 of 2: 5-(carboxyamino)imidazole ribonucleotide mutase (EC 5.4.99.18). Genes: purE (FPZ22_03975, A0A518N2L9)
  5-carboxyamino-1-(5-phospho-D-ribosyl)imidazole + H(+) = 5-amino-1-(5-phospho-D-ribosyl)imidazole-4-carboxylate [RHEA:13193]

Sub-pathway: 5-amino-1-(5-phospho-D-ribosyl)imidazole-4-carboxamide from 5-amino-1-(5-phospho-D-ribosyl)imidazole-4-carboxylate
Step 1 of 2: phosphoribosylaminoimidazolesuccinocarboxamide synthase (EC 6.3.2.6). Genes: purC (FPZ22_05310, A0A518N366)
  5-amino-1-(5-phospho-D-ribosyl)imidazole-4-carboxylate + L-aspartate + ATP = (2S)-2-[5-amino-1-(5-phospho-beta-D-ribosyl)imidazole-4-carboxamido]succinate + ADP + phosphate + 2 H(+) [RHEA:22628]
Step 2 of 2: adenylosuccinate lyase (EC 4.3.2.2). Genes: purB (FPZ22_13245, A0A518N727)
  N(6)-(1,2-dicarboxyethyl)-AMP = fumarate + AMP [RHEA:16853]
  (2S)-2-[5-amino-1-(5-phospho-beta-D-ribosyl)imidazole-4-carboxamido]succinate = 5-amino-1-(5-phospho-beta-D-ribosyl)imidazole-4-carboxamide + fumarate [RHEA:23920]
